Organism: Coffea canephora
Source: MapMan bin assignment (PLAZA 5.0)

Genes assigned to this bin (1):
- Cc02_g27080

MapMan bin: Protein homeostasis > ubiquitin-proteasome system > N-degron pathways > Arg/N-degron pathway > N-terminal modification > Nt-asparagine amidase (NTAN)
Identifier: 19.2.1.2.1.4
Parent bin: Protein homeostasis > ubiquitin-proteasome system > N-degron pathways > Arg/N-degron pathway > N-terminal modification
